Organism: Parabacteroides johnsonii DSM 18315
Category: Metabolite Pathway / Metabolic
Propagated by homology from SMP0000834

Description
This pathway shows the biosynthesis of methionine, which is an energy-costly process. Lysine biosynthesis produces L-Aspartate-semialdehyde, which later on is catalyzed to L-homoserine by bifunctional aspartokinase (also named homoserine dehydrogenase) 1 and 2. Homoserine is then activated by O-succinylation to form O-succinyl-L-homoserine via homoserine O-succinyltransferase (metA). Combining with L-cysteine, O-succinyl-L-homoserine form L-cystathionine and succinic acid by cystathionine gamma-synthase (metB). Cleavage of L-cystathionine by cystathionine beta-lyase (metC) or Protein MalY(as ) generates two small molecules: homocysteine and 2-aminoprop-2-enoate. Methionine synthase(MetH) or 5-methyltetrahydropteroyltriglutamate--homocysteine methyltransferase(MetE) will catalyzehomocysteine to form the final product: methionine. In E.coli, MetH can only function with existence of cobalamin (Vitamin B12), which can be available in the guy; without cobalamin, MetE will not be repressed so that it will catalyze the methionine. Methionine can be transported out of cell (into periplasmic space) by leucine efflux transporter.

Proteins
Homoserine dehydrogenase; Methionine synthase; Uncharacterized protein

Genes in the diagram
PRABACTJOHN_04418, metA, PRABACTJOHN_00812, PRABACTJOHN_01465, PRABACTJOHN_01327, metH, PRABACTJOHN_02630, PRABACTJOHN_02571

Compounds and other labels in the diagram
2-aminoprop-2-enoate; Acetylhomoserine; Coenzyme A; Homocysteine; Hydrogen Ion; L-Aspartate-semialdehyde; L-Cystathionine; L-Cysteine; L-Homoserine; L-Methionine;  N5-methyl--tetrahydropteroyl tri-L-glutamate; NADP; NADPH; O-succinyl-L-homoserine; Protein; S-Methylmethionine; Succinic acid; Succinyl-CoA; Tetrahydropteroyltri-L-glutamate

Reactions among these elements
1. NADPH + L-Aspartate-semialdehyde + Hydrogen Ion => L-Homoserine + NADP; enzyme: Homoserine dehydrogenase
2. Homocysteine +  N5-methyl--tetrahydropteroyl tri-L-glutamate => L-Methionine + Tetrahydropteroyltri-L-glutamate; enzyme: methionine synthase

Pathway: Methionine Biosynthesis (SMP0394361)